A KEGG organism pathway
Organism: Pseudomonas mucidolens (Prokaryotes > Bacteria > other Gammaproteobacteria > Pseudomonas)
Projected from a reference pathway through KEGG orthologs, so not all of it need apply to this organism.

## Reactions
  1D-myo-Inositol 3-phosphate => myo-Inositol. 1D-myo-Inositol 3-phosphate + H2O <=> myo-Inositol + Orthophosphate (R01187, EC 3.1.3.25). Catalysed by myo-inositol-1(or 4)-monophosphatase: suhB (NCTC8068_01049).
  Inositol 1-phosphate => myo-Inositol. Inositol 1-phosphate + H2O <=> myo-Inositol + Orthophosphate (R01185, EC 3.1.3.25). Catalysed by myo-inositol-1(or 4)-monophosphatase: suhB.
  myo-Inositol <=> 2,4,6/3,5-Pentahydroxycyclohexanone. myo-Inositol + NAD+ <=> 2,4,6/3,5-Pentahydroxycyclohexanone + NADH + H+ (R01183, EC 1.1.1.18). Catalysed by myo-inositol 2-dehydrogenase / D-chiro-inositol 1-dehydrogenase: iolG (NCTC8068_02985).
  2,4,6/3,5-Pentahydroxycyclohexanone <=> 3D-3,5/4-Trihydroxycyclohexane-1,2-dione. 2,4,6/3,5-Pentahydroxycyclohexanone <=> 3D-3,5/4-Trihydroxycyclohexane-1,2-dione + H2O (R02782, EC 4.2.1.44). Catalysed by inosose dehydratase: iolE_2 (NCTC8068_02990).
  3D-3,5/4-Trihydroxycyclohexane-1,2-dione => 5-Deoxy-D-glucuronate. 3D-3,5/4-Trihydroxycyclohexane-1,2-dione + H2O <=> 5-Deoxy-D-glucuronate (R08603, EC 3.7.1.22). Catalysed by 3D-(3,5/4)-trihydroxycyclohexane-1,2-dione acylhydrolase (decyclizing): iolD (NCTC8068_02986).
  5-Deoxy-D-glucuronate <=> 2-Deoxy-5-keto-D-gluconic acid (R08503, EC 5.3.1.30). Catalysed by 5-deoxy-glucuronate isomerase: iolB (NCTC8068_02989).
  2-Deoxy-5-keto-D-gluconic acid => 2-Deoxy-5-keto-D-gluconic acid 6-phosphate. 2-Deoxy-5-keto-D-gluconic acid + ATP <=> 2-Deoxy-5-keto-D-gluconic acid 6-phosphate + ADP (R05661, EC 2.7.1.92). Catalysed by 5-dehydro-2-deoxygluconokinase: iolC_3 (NCTC8068_02991).
  3-Oxopropanoate => Acetyl-CoA. 3-Oxopropanoate + CoA + NAD+ <=> Acetyl-CoA + CO2 + NADH + H+ (R00705, EC 1.2.1.18, 1.2.1.27). Catalysed by malonate-semialdehyde dehydrogenase (acetylating) / methylmalonate-semialdehyde dehydrogenase: mmsA_3 (NCTC8068_02117), mmsA_4 (NCTC8068_02988), mmsA_1 (NCTC8068_00662), mmsA_2 (NCTC8068_00675).
  3-Oxopropanoate => Acetyl-CoA. 3-Oxopropanoate + CoA + NADP+ <=> Acetyl-CoA + CO2 + NADPH + H+ (R00706, EC 1.2.1.18). Catalysed by malonate-semialdehyde dehydrogenase (acetylating) / methylmalonate-semialdehyde dehydrogenase: mmsA_3, mmsA_4, mmsA_1, mmsA_2.
  Glycerone phosphate => D-Glyceraldehyde 3-phosphate. D-Glyceraldehyde 3-phosphate <=> Glycerone phosphate (R01015, EC 5.3.1.1). Catalysed by triosephosphate isomerase (TIM): tpiA (NCTC8068_00768).
  myo-Inositol 4-phosphate => myo-Inositol. myo-Inositol 4-phosphate + H2O <=> myo-Inositol + Orthophosphate (R01186, EC 3.1.3.25). Catalysed by myo-inositol-1(or 4)-monophosphatase: suhB.
  Phytic acid => D-myo-Inositol 1,2,4,5,6-pentakisphosphate. Phytic acid + H2O <=> D-myo-Inositol 1,2,4,5,6-pentakisphosphate + Orthophosphate (R03371, EC 3.1.3.8). Catalysed by 3-phytase: phyC (NCTC8068_02907).
  1D-chiro-Inositol <=> 1-Keto-D-chiro-inositol. 1D-chiro-Inositol + NAD+ <=> 1-Keto-D-chiro-inositol + NADH + H+ (R09951, EC 1.1.1.369). Catalysed by myo-inositol 2-dehydrogenase / D-chiro-inositol 1-dehydrogenase: iolG.
  1-Keto-D-chiro-inositol <=> 2,4,6/3,5-Pentahydroxycyclohexanone (R09952, EC 5.3.99.11). Catalysed by 2-keto-myo-inositol isomerase: NCTC8068_02987.

The pathway described above: Inositol phosphate metabolism - Pseudomonas mucidolens
KEGG pathway pmud00562
Class: Metabolism > Carbohydrate metabolism
